LPS core biosynthesis in Acetobacter lovaniensis

Class: Bacterial outer membrane biogenesis. Proteins placed by automatic annotation (unreviewed entries).

Member: lipid IVA 3-deoxy-D-manno-octulosonic acid transferase (EC 2.4.99.12). Genes: HNR55_000120 (A0A841QA32)
  lipid IVA (E. coli) + CMP-3-deoxy-beta-D-manno-octulosonate = alpha-Kdo-(2->6)-lipid IVA (E. coli) + CMP + H(+) [RHEA:28066]
